Other types of O-glycan biosynthesis - Mycobacterium saskatchewanense
KEGG pathway msak00514
Organism: Mycobacterium saskatchewanense (Prokaryotes > Bacteria > Actinomycetota > Mycobacterium)
Genes are placed on KEGG's reference pathway by orthology. The organism may not use every step.
Class: Metabolism > Glycan biosynthesis and metabolism

O-linked glycosylation is the attachment of monosaccharides to the hydroxyl groups of amino acids, mostly serine and threonine, and is found in eukaryotes, archaea and bacteria. O-glycans exhibit diverse types of modifications where the innermost monosaccharide is N-acetylgalactosamine (map00512), mannose in mammals (map00515), and others (this map) including N-acetylglucosamine, fucose, glucose, galactose, mannose in yeast and arabinose in plants.

## Reactions
* Dolichyl phosphate D-mannose + [Protein]-L-serine <=> Dolichyl phosphate + G13027 (R07620, EC 2.4.1.109). Catalysed by dolichyl-phosphate-mannose-protein mannosyltransferase: pmt (MSAS_23530).
